# Degradation of flavonoids - Stenotrophomonas pavanii
KEGG pathway spaq00946
Organism: Stenotrophomonas pavanii (Prokaryotes > Bacteria > other Gammaproteobacteria > Stenotrophomonas)
Genes are placed on KEGG's reference pathway by orthology. The organism may not use every step.
Only part of this genome's gene assignments is listed here.
Class: Metabolism > Biosynthesis of other secondary metabolites

Flavonoids are polyphenolic compounds with the C6-C3-C6 skeleton structure. Natural flavonoids, including their O-glycoside and C-glycoside forms, are synthesized as plant secondary metabolites and thus ubiquitously found in foods of plant origin. Because of the potential health benefits of dietary flavonoids, there has been much interest in characterizing the involvement of gut microbiome and identifying key metabolites and their interactions. For example, equol metabolized from soy products is known to have estrogenic activity.

Reactions
- Daidzin => Daidzein. Daidzin + H2O <=> Daidzein + beta-D-Glucose (R13051, EC 3.2.1.21). Catalysed by beta-glucosidase: STNY_R22470.
- Genistin => Genistein. Genistin + H2O <=> Genistein + beta-D-Glucose (R13052, EC 3.2.1.21). Catalysed by beta-glucosidase: STNY_R22470.
- Isoquercitrin => Quercetin. Isoquercitrin + H2O <=> Quercetin + beta-D-Glucose (R13065, EC 3.2.1.21). Catalysed by beta-glucosidase: STNY_R22470.
- Naringenin 7-O-beta-D-glucoside => Naringenin. Naringenin 7-O-beta-D-glucoside + H2O <=> Naringenin + beta-D-Glucose (R13081, EC 3.2.1.21). Catalysed by beta-glucosidase: STNY_R22470.
